AGORA2 Christensenella timonensis DSM 102800: Reactions with no subsystem
Organism: Christensenella timonensis DSM 102800
10 reactions and 10 genes.

- ADP [cytosol] + 4 H+ [extracellular space] + phosphate [cytosol] ⇌ ATP [cytosol] + H2O [cytosol] + 3 H+ [cytosol]. ATP synthase (four protons for one ATP) (EC 3.6.3.14), encoded by (BN6471_RS03115 and BN6471_RS09670 and BN6471_RS09685 and BN6471_RS09675 and BN6471_RS09680) or BN6471_RS09695.
- Reduced ferredoxin → Oxidized ferredoxin + Hydrogen in the cytosol. hydrogen:ferredoxin oxidoreductase (EC 1.12.7.2), no gene assigned.
- H+ + Menaquinone 8 + NADH → Menaquinol 8 + NAD+ in the cytosol. NADH dehydrogenase (menaquinone-8 & 0 protons) (EC 1.6.5.3), encoded by BN6471_RS09760.
- H+ + NADH + Ubiquinone-8 → NAD+ + Ubiquinol-8 in the cytosol. NADH dehydrogenase (ubiquinone-8 ) (EC 1.6.5.3), encoded by BN6471_RS09760.
- 2-Demethylmenaquinone 8 + H+ + NADH → 2-Demethylmenaquinol 8 + NAD+ in the cytosol. NADH dehydrogenase (demethylmenaquinone-8 & 0 protons) (EC 1.6.5.3), encoded by BN6471_RS09760.
- 5 H+ + 3 NADH + Nitrite → 2 H2O + 3 NAD+ + Ammonium in the cytosol. nitrite Reductase (NADH) (EC 1.7.1.15), encoded by BN6471_RS07030 or BN6471_RS07035.
- 5 H+ + 3 NADPH + Nitrite → 2 H2O + 3 NADP+ + Ammonium in the cytosol. Nitrite reductase (NADP) (EC 1.7.1.4), encoded by BN6471_RS07030 or BN6471_RS07035.
- ATP + Diphosphate → ADP + triphosphate(5-) in the cytosol. polyphosphate kinase, encoded by BN6471_RS10770.
- ATP + phosphate ⇌ ADP + Diphosphate in the cytosol. polyphosphate kinase, encoded by BN6471_RS10770.
- 0.0071953 10-Formyltetrahydrofolate + 0.0071953 2-Demethylmenaquinone 8 + 0.0071953 5-Methyltetrahydrofolate + 0.0071953 acyl carrier protein + 0.0030956 Peptidoglycan polymer (n subunits) + 0.0071953 Adenosylcobalamin + 0.26756 L-alanine + 0.0071953 S-Adenosyl-L-methionine + 0.1934 L-arginine + 0.14833 L-asparagine + 0.14833 L-aspartate + 41.2914 ATP + 0.0071953 Biotin + 0.0071953 calcium(2+) + 0.0071953 Chloride + 0.025117 cardiolipin (tetraoctadecanoyl, n-C18:0) + 0.0071953 CoA + 0.0071953 Co2+ + 0.026124 CTP + 0.0071953 Cu2+ + 0.056954 L-cysteine + 0.01298 dATP + 0.013893 dCTP + 0.013893 dGTP + DNA replication + 0.01298 dTTP + 0.0071953 FAD + 0.0071953 Fe2+ + 0.0071953 Fe3+ + 0.0071953 FMN + 0.261 L-glutamine + 0.261 L-glutamate + 0.40933 Glycine + 0.0030956 glycerol teichoic acid (n=45), linked, unsubstituted + 0.0030956 glycerol teichoic acid (n=45), linked, D-ala substituted + 0.0030956 glycerol teichoic acid (n=45), linked, glucose substituted + 0.0071953 Reduced glutathione + 0.042403 GTP + 41.257 H+ + 0.081948 L-histidine + 0.27043 L-isoleucine + 0.0071953 potassium + 0.34746 L-leucine + 0.3237 L-lysine + 0.1135 L-methionine + 0.0071953 magnesium + 0.0071953 Mn2+ + 0.0071953 Menaquinone 8 + 0.0071953 NAD+ + 0.0071953 NADP+ + 0.025117 phosphatidylethanolamine (dioctadecanoyl, n-C18:0) + 0.025117 Phosphatidylglycerol (dioctadecanoyl, n-C18:0) + 0.17619 L-phenylalanine + 0.0071953 Protoheme + 0.16103 L-proline + Protein biosynthesis + 0.0071953 Putrescine + 0.0071953 Pyridoxal 5-phosphate + 0.0071953 Ubiquinone-8 + 0.0071953 Riboflavin + RNA transcription + 0.21675 L-serine + 0.0071953 Siroheme + 0.0071953 sulfate + 0.0071953 Spermidine + 0.0030956 Stearoyllipoteichoic acid (n=24), linked, unsubstituted + 0.0030956 Stearoyllipoteichoic acid (n=24), linked, N-acetyl-D-glucosamine + 0.0030956 Stearoyllipoteichoic acid (n=24), linked, D-alanine substituted + 0.0030956 Stearoyllipoteichoic acid (n=24), linked, glucose substituted + 0.0030956 minor teichoic acid (acetylgalactosamine glucose phosphate, n=30) + 0.0071953 5,6,7,8-Tetrahydrofolate + 0.0071953 Thiamine diphosphate + 0.18684 L-threonine + 0.054496 L-tryptophan + 0.11104 L-tyrosine + 0.0071953 UDP-N-acetyl-alpha-D-glucosamine(2-) + 0.0030956 Undecaprenyl diphosphate + 0.001806 UDP-D-glucuronate + 0.028225 UTP + 0.30772 L-valine + 0.0071953 Zinc → 0.012382 Peptidoglycan polymer (n-1 subunits) + 41.257 ADP + 0.0071953 apoprotein + Produced biomass + 0.0071953 Cobinamide + 0.0071953 5,6-Dimethylbenzimidazole + 45.354 H2O + 41.2498 phosphate + 0.18489 Diphosphate in the cytosol. bio1, no gene assigned.

Genes: BN6471_RS03115, BN6471_RS09670, BN6471_RS09685, BN6471_RS09675, BN6471_RS09680, BN6471_RS09695, BN6471_RS09760, BN6471_RS07030, BN6471_RS07035, BN6471_RS10770